One subsystem of EMBL GEMs Chlamydia felis Fe C 56, a genome-scale metabolic model of Chlamydia felis Fe C 56: 8 reactions and 6 genes.
The model file names no subsystems; reactions are grouped by the subsystem or pathway that their identifiers have in BiGG, VMH, KEGG or MetaCyc, so a group may be only a fragment of its pathway.

1. Cysteine synthase  Thiosulfate, EC 2.5.1.47, 2.5.1.49, 4.2.99.8
   O-Acetyl-L-serine + Reduced thioredoxin + Thiosulfate <=> Acetate + L-Cysteine + H+ + Sulfite + Oxidized thioredoxin  (cytosol)

2. Cysteine desulfurase
   L-Cysteine => L-Alanine + Sulfur  (cytosol)
   Genes: WP_011457666.1

3. Alanyl aminopeptidase (cys-gly), EC 3.4.13.18
   Cys-Gly + H2O => L-Cysteine + Glycine  (cytosol)
   Genes: WP_011457666.1 or WP_011458149.1

4. Sulfate adenyltransferase, EC 2.7.7.4
   ATP + GTP + H2O + Sulfate => Adenosine 5'-phosphosulfate + GDP + Phosphate + Diphosphate  (cytosol)
   Genes: WP_011457865.1

5. Adenylyl-sulfate kinase, EC 2.7.1.25
   Adenosine 5'-phosphosulfate + ATP => ADP + H+ + 3'-Phosphoadenylyl sulfate  (cytosol)

6. Phosphoadenylyl-sulfate reductase (thioredoxin), EC 1.8.4.8
   3'-Phosphoadenylyl sulfate + Reduced thioredoxin => 2 H+ + Adenosine 3',5'-bisphosphate + Sulfite + Oxidized thioredoxin  (cytosol)
   Genes: WP_011458469.1

7. 3',5'-bisphosphate nucleotidase, EC 3.1.3.7
   H2O + Adenosine 3',5'-bisphosphate => AMP + Phosphate  (cytosol)
   Genes: WP_011457724.1

8. O-acetyl-L-serine sulfhydrylase, EC 2.5.1.47
   O-Acetyl-L-serine + Thiosulfate => Acetate + S-Sulfo-L-cysteine  (cytosol)
   Genes: WP_011458515.1

Genes: WP_011457666.1, WP_011458149.1, WP_011457724.1, WP_011458469.1, WP_011457865.1, WP_011458515.1

Subsystem: Cysteine Metabolism